A KEGG organism pathway
Organism: Candidatus Nitrosopelagicus brevis (Prokaryotes > Archaea > Nitrososphaerota > Nitrosopelagicus)
Projected from a reference pathway through KEGG orthologs, so not all of it need apply to this organism.

## Reaction sequence 1 (genes listed for only part of it)
Step 1: Acetyl-CoA <=> Acetoacetyl-CoA. 2 Acetyl-CoA <=> CoA + Acetoacetyl-CoA (R00238, EC 2.3.1.9). Catalysed by acetyl-CoA C-acetyltransferase: T478_1345, T478_0739.
Step 2: Acetoacetyl-CoA + Acetyl-CoA => (S)-3-Hydroxy-3-methylglutaryl-CoA. (S)-3-Hydroxy-3-methylglutaryl-CoA + CoA <=> Acetyl-CoA + H2O + Acetoacetyl-CoA (R01978, EC 2.3.3.10). Catalysed by hydroxymethylglutaryl-CoA synthase: T478_0729.
Step 3: (S)-3-Hydroxy-3-methylglutaryl-CoA <=> (R)-Mevalonate. (R)-Mevalonate + CoA + 2 NAD+ <=> (S)-3-Hydroxy-3-methylglutaryl-CoA + 2 NADH + 2 H+ (R02081, EC 1.1.1.88). Catalysed by hydroxymethylglutaryl-CoA reductase: T478_1287.
Step 4: (R)-Mevalonate => (R)-5-Phosphomevalonate. ATP + (R)-Mevalonate <=> ADP + (R)-5-Phosphomevalonate (R02245, EC 2.7.1.36). Catalysed by mevalonate kinase: mvk (T478_0247).
Step 5: (R)-5-Phosphomevalonate => trans-Anhydromevalonate 5-phosphate. (R)-5-Phosphomevalonate <=> trans-Anhydromevalonate 5-phosphate + H2O (R12894, EC 4.2.1.182). Catalysed by phosphomecalonate degydratase small subunit: T478_0051; phosphomecalonate degydratase large subunit: T478_0049.
Step 6: trans-Anhydromevalonate 5-phosphate => Isopentenyl phosphate. trans-Anhydromevalonate 5-phosphate <=> Isopentenyl phosphate + CO2 (R12895, EC 4.1.1.126). Catalysed by flavin prenyltransferase: bsdB (T478_0672); anhydromevalonate phosphate decarboxylase: T478_1315.
Step 7: From the product of step 3: (R)-Mevalonate => (R)-Mevalonate 3-phosphate. Reaction R10779. No gene is listed for this step.
Step 8: (R)-Mevalonate 3-phosphate => (R)-Mevalonate 3,5-bisphosphate. Reaction R10780. No gene is listed for this step.
Step 9: (R)-Mevalonate 3,5-bisphosphate => Isopentenyl phosphate. Reaction R10781. No gene is listed for this step.
Step 10: Isopentenyl phosphate => Isopentenyl diphosphate. ATP + Isopentenyl phosphate <=> ADP + Isopentenyl diphosphate (R10093, EC 2.7.4.26). Catalysed by isopentenyl phosphate kinase: T478_0246.
Step 11: Isopentenyl diphosphate <=> Dimethylallyl diphosphate (R01123, EC 5.3.3.2). Catalysed by isopentenyl-diphosphate Delta-isomerase: idi (T478_0245).

## Reaction sequence 2
Step 1: Dimethylallyl diphosphate + Isopentenyl diphosphate => Geranyl diphosphate. Dimethylallyl diphosphate + Isopentenyl diphosphate <=> Diphosphate + Geranyl diphosphate (R01658, EC 2.5.1.1). Catalysed by geranylgeranyl diphosphate synthase, type I: T478_0244.
Step 2: Geranyl diphosphate + Isopentenyl diphosphate => trans,trans-Farnesyl diphosphate. Geranyl diphosphate + Isopentenyl diphosphate <=> Diphosphate + trans,trans-Farnesyl diphosphate (R02003, EC 2.5.1.10). Catalysed by geranylgeranyl diphosphate synthase, type I: T478_0244.
Step 3: trans,trans-Farnesyl diphosphate + Isopentenyl diphosphate => Geranylgeranyl diphosphate. trans,trans-Farnesyl diphosphate + Isopentenyl diphosphate <=> Diphosphate + Geranylgeranyl diphosphate (R02061, EC 2.5.1.29). Catalysed by geranylgeranyl diphosphate synthase, type I: T478_0244.

## Further reactions
  trans,trans-Farnesyl diphosphate => all-trans-Octaprenyl diphosphate. trans,trans-Farnesyl diphosphate + 5 Isopentenyl diphosphate <=> all-trans-Octaprenyl diphosphate + 5 Diphosphate (R09248, EC 2.5.1.90). Catalysed by octaprenyl-diphosphate synthase: T478_1162.
  Geranylgeranyl diphosphate => tritrans,heptacis-Undecaprenyl diphosphate. Geranylgeranyl diphosphate + 7 Isopentenyl diphosphate <=> 7 Diphosphate + tritrans,heptacis-Undecaprenyl diphosphate (R09730, EC 2.5.1.89). Catalysed by tritrans,polycis-undecaprenyl-diphosphate synthase [geranylgeranyl-diphosphate specific]: uppS (T478_0360).

The pathway described above: Terpenoid backbone biosynthesis - Candidatus Nitrosopelagicus brevis
KEGG pathway nbv00900
Class: Metabolism > Metabolism of terpenoids and polyketides

Terpenoids, also known as isoprenoids, are a large class of natural products consisting of isoprene (C5) units. There are two biosynthetic pathways, the mevalonate pathway and the non-mevalonate pathway or the MEP/DOXP pathway, for the terpenoid building blocks: isopentenyl diphosphate (IPP) and dimethylallyl diphosphate (DMAPP). The action of prenyltransferases then generates higher-order building blocks: geranyl diphosphate (GPP), farsenyl diphosphate (FPP), and geranylgeranyl diphosphate (GGPP), which are the precursors of monoterpenoids (C10), sesquiterpenoids (C15), and diterpenoids (C20), respectively. Condensation of these building blocks gives rise to the precursors of sterols (C30) and carotenoids (C40). The MEP/DOXP pathway is absent in higher animals and fungi, but in green plants the MEP/DOXP and mevalonate pathways co-exist in separate cellular compartments. The MEP/DOXP pathway, operating in the plastids, is responsible for the formation of essential oil monoterpenes and linalyl acetate, some sesquiterpenes, diterpenes, and carotenoids and phytol. The mevalonate pathway, operating in the cytosol, gives rise to triterpenes, sterols, and most sesquiterpenes.

## Modules complete in this genome
  C10-C20 isoprenoid biosynthesis, bacteria (M00364)
  C10-C20 isoprenoid biosynthesis, archaea (M00365)
  C5 isoprenoid biosynthesis, mevalonate pathway, archaea (M00849)
